Organism: Paraplanobispora takensis. Proteins placed by automatic annotation (unreviewed entries).

Member: D-glycero-beta-D-manno-heptose 1-phosphate adenylyltransferase (EC 2.7.7.70). Genes: hldE (Pta02_56650, A0A8J3T203)
  D-glycero-beta-D-manno-heptose 1-phosphate + ATP + H(+) = ADP-D-glycero-beta-D-manno-heptose + diphosphate [RHEA:27465]

Pathway: LPS core biosynthesis (bacterial outer membrane biogenesis) in Paraplanobispora takensis.
